Primary bile acid biosynthesis - Grus americana (Whooping crane)
KEGG pathway game00120
Organism: Grus americana (Whooping crane) (Eukaryotes > Animals > Birds > other Neoaves)
The steps and any description are KEGG's general ones. This genome's genes are matched to them by orthology.
Only part of this genome's gene assignments is listed here.
Class: Metabolism > Lipid metabolism

Bile acids are steroid carboxylic acids derived from cholesterol in vertebrates. The primary bile acids, cholic acid and chenodeoxycholic acid, are synthesized in the liver and conjugated with taurine or glycine before secretion via bile into the intestine. The conversion from cholesterol to cholic and chenodeoxycholic acids involves four steps: 1) the initiation of synthesis by 7alpha-hydroxylation of sterol precursors, 2) further modifications to the ring structures, 3) side-chain oxidation and shortening (cleavage) by three carbons, and 4) conjugation of the bile acid with taurine or glycine.

beta-Oxidation, peroxisome, tri/dihydroxycholestanoyl-CoA => choloyl/chenodeoxycholoyl-CoA (module M00862, complete in this genome):
1. (25S)-3alpha,7alpha,12alpha-Trihydroxy-5beta-cholestan-26-oyl-CoA => (24E)-3alpha,7alpha,12alpha-Trihydroxy-5beta-cholest-24-enoyl-CoA. (25S)-3alpha,7alpha,12alpha-Trihydroxy-5beta-cholestan-26-oyl-CoA + Acceptor <=> (24E)-3alpha,7alpha,12alpha-Trihydroxy-5beta-cholest-24-enoyl-CoA + Reduced acceptor (R08735, EC 1.17.99.3). Catalysed by 3alpha,7alpha,12alpha-trihydroxy-5beta-cholestanoyl-CoA 24-hydroxylase: ACOX2 (129211313).
2. (24E)-3alpha,7alpha,12alpha-Trihydroxy-5beta-cholest-24-enoyl-CoA => (24R,25R)-3alpha,7alpha,12alpha,24-Tetrahydroxy-5beta-cholestanoyl-CoA. (24R,25R)-3alpha,7alpha,12alpha,24-Tetrahydroxy-5beta-cholestanoyl-CoA <=> (24E)-3alpha,7alpha,12alpha-Trihydroxy-5beta-cholest-24-enoyl-CoA + H2O (R04813, EC 4.2.1.107). Catalysed by (3R)-3-hydroxyacyl-CoA dehydrogenase / 3a,7a,12a-trihydroxy-5b-cholest-24-enoyl-CoA hydratase / enoyl-CoA hydratase 2: HSD17B4 (129199390).
3. (24R,25R)-3alpha,7alpha,12alpha,24-Tetrahydroxy-5beta-cholestanoyl-CoA => 3alpha,7alpha,12alpha-Trihydroxy-5beta-24-oxocholestanoyl-CoA. (24R,25R)-3alpha,7alpha,12alpha,24-Tetrahydroxy-5beta-cholestanoyl-CoA + NAD+ <=> 3alpha,7alpha,12alpha-Trihydroxy-5beta-24-oxocholestanoyl-CoA + NADH + H+ (R04812, EC 1.1.1.-). Catalysed by (3R)-3-hydroxyacyl-CoA dehydrogenase / 3a,7a,12a-trihydroxy-5b-cholest-24-enoyl-CoA hydratase / enoyl-CoA hydratase 2: HSD17B4.
4. 3alpha,7alpha,12alpha-Trihydroxy-5beta-24-oxocholestanoyl-CoA => Choloyl-CoA. Propanoyl-CoA + Choloyl-CoA <=> CoA + 3alpha,7alpha,12alpha-Trihydroxy-5beta-24-oxocholestanoyl-CoA (R03719, EC 2.3.1.176). Catalysed by sterol carrier protein 2: SCP2 (129209202).
5. New starting compound: (25S)-3alpha,7alpha-Dihydroxy-5beta-cholestanoyl-CoA => (24E)-3alpha,7alpha-Dihydroxy-5beta-cholest-24-enoyl-CoA. (25S)-3alpha,7alpha-Dihydroxy-5beta-cholestanoyl-CoA + Acceptor <=> (24E)-3alpha,7alpha-Dihydroxy-5beta-cholest-24-enoyl-CoA + Reduced acceptor (R08740, EC 1.17.99.3). Catalysed by 3alpha,7alpha,12alpha-trihydroxy-5beta-cholestanoyl-CoA 24-hydroxylase: ACOX2.
6. (24E)-3alpha,7alpha-Dihydroxy-5beta-cholest-24-enoyl-CoA => (24R,25R)-3alpha,7alpha,24-Trihydroxy-5beta-cholestanoyl-CoA. (24E)-3alpha,7alpha-Dihydroxy-5beta-cholest-24-enoyl-CoA + H2O <=> (24R,25R)-3alpha,7alpha,24-Trihydroxy-5beta-cholestanoyl-CoA (R04809, EC 4.2.1.107). Catalysed by (3R)-3-hydroxyacyl-CoA dehydrogenase / 3a,7a,12a-trihydroxy-5b-cholest-24-enoyl-CoA hydratase / enoyl-CoA hydratase 2: HSD17B4.
7. (24R,25R)-3alpha,7alpha,24-Trihydroxy-5beta-cholestanoyl-CoA => 3alpha,7alpha-Dihydroxy-5beta-24-oxocholestanoyl-CoA. (24R,25R)-3alpha,7alpha,24-Trihydroxy-5beta-cholestanoyl-CoA + NAD+ <=> 3alpha,7alpha-Dihydroxy-5beta-24-oxocholestanoyl-CoA + NADH + H+ (R04810, EC 1.1.1.-). Catalysed by (3R)-3-hydroxyacyl-CoA dehydrogenase / 3a,7a,12a-trihydroxy-5b-cholest-24-enoyl-CoA hydratase / enoyl-CoA hydratase 2: HSD17B4.
8. 3alpha,7alpha-Dihydroxy-5beta-24-oxocholestanoyl-CoA => Chenodeoxycholoyl-CoA. Propanoyl-CoA + Chenodeoxycholoyl-CoA <=> CoA + 3alpha,7alpha-Dihydroxy-5beta-24-oxocholestanoyl-CoA (R04811, EC 2.3.1.176). Catalysed by sterol carrier protein 2: SCP2.

Bile acid biosynthesis, cholesterol => cholate/chenodeoxycholate (module M00104, partly present):
1. Cholesterol => 7alpha-Hydroxycholesterol. Cholesterol + Oxygen + [Reduced NADPH---hemoprotein reductase] <=> 7alpha-Hydroxycholesterol + [Oxidized NADPH---hemoprotein reductase] + H2O (R01463, EC 1.14.14.23). Catalysed by cholesterol 7alpha-monooxygenase: 129203714.
2. 7alpha-Hydroxycholesterol => 7alpha-Hydroxycholest-4-en-3-one. Reaction R04263.
3. 7alpha-Hydroxycholest-4-en-3-one => 4-Cholesten-7alpha,12alpha-diol-3-one. 7alpha-Hydroxycholest-4-en-3-one + [Reduced NADPH---hemoprotein reductase] + Oxygen <=> 4-Cholesten-7alpha,12alpha-diol-3-one + [Oxidized NADPH---hemoprotein reductase] + H2O (R04826, EC 1.14.14.139). Catalysed by sterol 12-alpha-hydroxylase: 129202904.
4. 4-Cholesten-7alpha,12alpha-diol-3-one => 7alpha,12alpha-Dihydroxy-5beta-cholestan-3-one. Reaction R04823.
5. 7alpha,12alpha-Dihydroxy-5beta-cholestan-3-one => 3alpha,7alpha,12alpha-Trihydroxy-5beta-cholestane. Reaction R04824 or R04825.
6. 3alpha,7alpha,12alpha-Trihydroxy-5beta-cholestane => 3alpha,7alpha,12alpha,26-Tetrahydroxy-5beta-cholestane. 3alpha,7alpha,12alpha-Trihydroxy-5beta-cholestane + Oxygen + 2 H+ + 2 Reduced adrenal ferredoxin <=> 3alpha,7alpha,12alpha,26-Tetrahydroxy-5beta-cholestane + H2O + 2 Oxidized adrenal ferredoxin (R04807, EC 1.14.15.15). Catalysed by cholestanetriol 26-monooxygenase: 129208218.
7. 3alpha,7alpha,12alpha,26-Tetrahydroxy-5beta-cholestane <=> 3alpha,7alpha,12alpha-Trihydroxy-5beta-cholestan-26-al (R08759, EC 1.14.15.15). Catalysed by cholestanetriol 26-monooxygenase: 129208218.
8. 3alpha,7alpha,12alpha-Trihydroxy-5beta-cholestan-26-al => 3alpha,7alpha,12alpha-Trihydroxy-5beta-cholestanoate. 3alpha,7alpha,12alpha-Trihydroxy-5beta-cholestan-26-al + Oxygen + 2 H+ + 2 Reduced adrenal ferredoxin <=> 3alpha,7alpha,12alpha-Trihydroxy-5beta-cholestanoate + H2O + 2 Oxidized adrenal ferredoxin (R08761, EC 1.14.15.15). Catalysed by cholestanetriol 26-monooxygenase: 129208218.
9. 3alpha,7alpha,12alpha-Trihydroxy-5beta-cholestanoate => (25R)-3alpha,7alpha,12alpha-Trihydroxy-5beta-cholestan-26-oyl-CoA. Reaction R08733.
10. (25R)-3alpha,7alpha,12alpha-Trihydroxy-5beta-cholestan-26-oyl-CoA <=> (25S)-3alpha,7alpha,12alpha-Trihydroxy-5beta-cholestan-26-oyl-CoA (R08734, EC 5.1.99.4). Catalysed by alpha-methylacyl-CoA racemase: AMACR (129199261).
11. (25S)-3alpha,7alpha,12alpha-Trihydroxy-5beta-cholestan-26-oyl-CoA => (24E)-3alpha,7alpha,12alpha-Trihydroxy-5beta-cholest-24-enoyl-CoA. Reaction R08735 (ACOX2), as in step 1 of module M00862.
12. (24E)-3alpha,7alpha,12alpha-Trihydroxy-5beta-cholest-24-enoyl-CoA => (24R,25R)-3alpha,7alpha,12alpha,24-Tetrahydroxy-5beta-cholestanoyl-CoA. Reaction R04813 (HSD17B4), as in step 2 of module M00862.
13. (24R,25R)-3alpha,7alpha,12alpha,24-Tetrahydroxy-5beta-cholestanoyl-CoA => 3alpha,7alpha,12alpha-Trihydroxy-5beta-24-oxocholestanoyl-CoA. Reaction R04812 (HSD17B4), as in step 3 of module M00862.
14. 3alpha,7alpha,12alpha-Trihydroxy-5beta-24-oxocholestanoyl-CoA => Choloyl-CoA. Reaction R03719 (SCP2), as in step 4 of module M00862.
15. Choloyl-CoA => Cholic acid. Choloyl-CoA + H2O <=> Cholic acid + CoA (R07296, EC 3.1.2.27). Catalysed by bile acid-CoA:amino acid N-acyltransferase: 129207046.
16. From the product of step 2: 7alpha-Hydroxycholest-4-en-3-one => 7alpha-Hydroxy-5beta-cholestan-3-one. Reaction R04817.
17. 7alpha-Hydroxy-5beta-cholestan-3-one => 3alpha,7alpha-Dihydroxy-5beta-cholestane. Reaction R04818 or R04819.
18. 3alpha,7alpha-Dihydroxy-5beta-cholestane => 3alpha,7alpha,26-Trihydroxy-5beta-cholestane. 3alpha,7alpha-Dihydroxy-5beta-cholestane + Oxygen + 2 H+ + 2 Reduced adrenal ferredoxin <=> 3alpha,7alpha,26-Trihydroxy-5beta-cholestane + H2O + 2 Oxidized adrenal ferredoxin (R04806, EC 1.14.15.15). Catalysed by cholestanetriol 26-monooxygenase: 129208218.
19. 3alpha,7alpha,26-Trihydroxy-5beta-cholestane <=> 3alpha,7alpha-Dihydroxy-5beta-cholestan-26-al (R08758, EC 1.14.15.15). Catalysed by cholestanetriol 26-monooxygenase: 129208218.
20. 3alpha,7alpha-Dihydroxy-5beta-cholestan-26-al => 3alpha,7alpha-Dihydroxy-5beta-cholestanate. 3alpha,7alpha-Dihydroxy-5beta-cholestan-26-al + Oxygen + 2 H+ + 2 Reduced adrenal ferredoxin <=> 3alpha,7alpha-Dihydroxy-5beta-cholestanate + H2O + 2 Oxidized adrenal ferredoxin (R08760, EC 1.14.15.15). Catalysed by cholestanetriol 26-monooxygenase: 129208218.
21. 3alpha,7alpha-Dihydroxy-5beta-cholestanate => (25R)-3alpha,7alpha-Dihydroxy-5beta-cholestanoyl-CoA. Reaction R08738.
22. (25R)-3alpha,7alpha-Dihydroxy-5beta-cholestanoyl-CoA <=> (25S)-3alpha,7alpha-Dihydroxy-5beta-cholestanoyl-CoA (R08739, EC 5.1.99.4). Catalysed by alpha-methylacyl-CoA racemase: AMACR.
23. (25S)-3alpha,7alpha-Dihydroxy-5beta-cholestanoyl-CoA => (24E)-3alpha,7alpha-Dihydroxy-5beta-cholest-24-enoyl-CoA. Reaction R08740 (ACOX2), as in step 5 of module M00862.
24. (24E)-3alpha,7alpha-Dihydroxy-5beta-cholest-24-enoyl-CoA => (24R,25R)-3alpha,7alpha,24-Trihydroxy-5beta-cholestanoyl-CoA. Reaction R04809 (HSD17B4), as in step 6 of module M00862.
25. (24R,25R)-3alpha,7alpha,24-Trihydroxy-5beta-cholestanoyl-CoA => 3alpha,7alpha-Dihydroxy-5beta-24-oxocholestanoyl-CoA. Reaction R04810 (HSD17B4), as in step 7 of module M00862.
26. 3alpha,7alpha-Dihydroxy-5beta-24-oxocholestanoyl-CoA => Chenodeoxycholoyl-CoA. Reaction R04811 (SCP2), as in step 8 of module M00862.
27. Chenodeoxycholoyl-CoA => Chenodeoxycholate. Chenodeoxycholate + CoA <=> Chenodeoxycholoyl-CoA + H2O (R03974, EC 3.1.2.27). Catalysed by bile acid-CoA:amino acid N-acyltransferase: 129207046.

Conjugated bile acid biosynthesis, cholate => taurocholate/glycocholate (module M00106, partly present):
1. Cholic acid => Choloyl-CoA. Reaction R02794.
2. Choloyl-CoA => Taurocholate. Choloyl-CoA + Taurine <=> CoA + Taurocholate (R03720, EC 2.3.1.65). Catalysed by bile acid-CoA:amino acid N-acyltransferase: 129207046.
3. From the product of step 1: Choloyl-CoA => Glycocholate. Choloyl-CoA + Glycine <=> CoA + Glycocholate (R03718, EC 2.3.1.65). Catalysed by bile acid-CoA:amino acid N-acyltransferase: 129207046.

Further reactions:
* Cholesterol => 25-Hydroxycholesterol. Cholesterol + Reduced acceptor + Oxygen <=> 25-Hydroxycholesterol + Acceptor + H2O (R07218, EC 1.14.99.38). Catalysed by cholesterol 25-hydroxylase: CH25H (129208795).
* 25-Hydroxycholesterol => Cholest-5-ene-3beta,7alpha,25-triol. 25-Hydroxycholesterol + [Reduced NADPH---hemoprotein reductase] + Oxygen <=> Cholest-5-ene-3beta,7alpha,25-triol + [Oxidized NADPH---hemoprotein reductase] + H2O (R07209, EC 1.14.14.29). Catalysed by 25/26-hydroxycholesterol 7alpha-hydroxylase: 129203321.
* Cholesterol => Cholest-5-ene-3beta,26-diol. Cholesterol + Oxygen + 2 H+ + 2 Reduced adrenal ferredoxin <=> Cholest-5-ene-3beta,26-diol + H2O + 2 Oxidized adrenal ferredoxin (R08505, EC 1.14.15.15). Catalysed by cholestanetriol 26-monooxygenase: 129208218.
* Cholest-5-ene-3beta,26-diol => 7alpha,27-Dihydroxycholesterol. Cholest-5-ene-3beta,26-diol + [Reduced NADPH---hemoprotein reductase] + Oxygen <=> 7alpha,27-Dihydroxycholesterol + [Oxidized NADPH---hemoprotein reductase] + H2O (R07372, EC 1.14.14.23, 1.14.14.29). Catalysed by cholesterol 7alpha-monooxygenase: 129203714; 25/26-hydroxycholesterol 7alpha-hydroxylase: 129203321.
* 3beta-Hydroxy-5-cholestenoate => 3beta,7alpha-Dihydroxy-5-cholestenoate. 3beta-Hydroxy-5-cholestenoate + Oxygen + NADPH + H+ <=> 3beta,7alpha-Dihydroxy-5-cholestenoate + NADP+ + H2O (R08727, EC 1.14.14.29). Catalysed by 25/26-hydroxycholesterol 7alpha-hydroxylase: 129203321.
* 3alpha,7alpha-Dihydroxy-5beta-cholestane => 3alpha,7alpha,12alpha-Trihydroxy-5beta-cholestane. 3alpha,7alpha-Dihydroxy-5beta-cholestane + [Reduced NADPH---hemoprotein reductase] + Oxygen <=> 3alpha,7alpha,12alpha-Trihydroxy-5beta-cholestane + [Oxidized NADPH---hemoprotein reductase] + H2O (R07204, EC 1.14.14.139). Catalysed by sterol 12-alpha-hydroxylase: 129202904.
* Glycine + Chenodeoxycholoyl-CoA => Glycochenodeoxycholate. Chenodeoxycholoyl-CoA + Glycine <=> Glycochenodeoxycholate + CoA (R08744, EC 2.3.1.65). Catalysed by bile acid-CoA:amino acid N-acyltransferase: 129207046.
* Taurine + Chenodeoxycholoyl-CoA => Taurochenodeoxycholate. Chenodeoxycholoyl-CoA + Taurine <=> Taurochenodeoxycholate + CoA (R08745, EC 2.3.1.65). Catalysed by bile acid-CoA:amino acid N-acyltransferase: 129207046.

Modules complete in this genome:
* beta-Oxidation, peroxisome, tri/dihydroxycholestanoyl-CoA => choloyl/chenodeoxycholoyl-CoA (M00862)
